EMBL GEMs Dissulfuribacter thermophilus S69, a genome-scale metabolic model of Dissulfuribacter thermophilus S69: subsystems with one or two reactions
The model file names no subsystems; reactions are grouped by the subsystem or pathway that their identifiers have in BiGG, VMH, KEGG or MetaCyc, so a group may be only a fragment of its pathway.

- N-Acetyl-D-glucosamine 6-phosphate <-> N-Acetyl-D-glucosamine 1-phosphate in the cytosol. Phosphoacetylglucosamine mutase (EC 5.4.2.3), no gene assigned.
Subsystem: Aminosugars metabolism

- ATP + Deoxycytidine -> ADP + DCMP + H+ in the cytosol. Deoxycytidine kinase (EC 2.7.1.145, 2.7.1.213, 2.7.1.74), no gene assigned.
Subsystem: Nucleotides and nucleic acids

- 5-amino-1-(5-phospho-D-ribosyl)imidazole + 2 H+ -> 4-Amino-5-hydroxymethyl-2-methylpyrimidine + Glycolaldehyde + Phosphate in the cytosol. 4 amino 5 hydroxymethyl 2 methylpyrimidine synthetase, encoded by WP_067618984.1.
Subsystem: Thiamine metabolism

- H2O + NAD+ + Indole 3 acetaldehyde -> 2 H+ + NADH + Indole 3 acetate in the cytosol. Aldehyde dehydrogenase (indole-3-acetaldehyde, NAD) (EC 1.2.1.3), no gene assigned.
- 2-Oxoglutarate + L-Tryptophan <-> L-Glutamate + Indolepyruvate in the cytosol. Tryptophan transaminase (EC 2.6.1.27), encoded by WP_067616455.1.
Subsystem: Tryptophan metabolism

- CMP + H+ + H2O -> Ammonium + UMP in the cytosol. CMP deaminase (EC 3.5.4.12), encoded by WP_083186611.1.
- ATP + Ammonium + UTP -> ADP + CTP + 2 H+ + Phosphate in the cytosol. CTP synthase  NH3 (EC 6.3.4.2), encoded by WP_067619912.1.
Subsystem: Nucleotide Metabolism

- 4 H+ [cytosol] + 0.5 O2 [cytosol] + Menaquinol 7 [cytosol] -> H2O [cytosol] + 4 H+ [extracellular space] + Menaquinone 7 [cytosol]. Menauinol oxidase  72 protons, no gene assigned.
- H+ + NADH + Menaquinone 7 -> NAD+ + Menaquinol 7 in the cytosol. NADH dehydrogenase  Menaquinone 7  no proton, encoded by WP_067616033.1.
Subsystem: Membrane bioenergetics

- ATP + Deoxyadenosine -> ADP + DAMP + H+ in the cytosol. Deoxyadenosine kinase (EC 2.7.1.76), no gene assigned.
Subsystem: Purine metabolism

- Dihydroneopterin -> Glycolaldehyde + 2 Amino 4 hydroxy 6 hydroxymethyl 7 8 dihydropteridine in the cytosol. Dihydroneopterin aldolase, encoded by WP_067615262.1.
Subsystem: Folate biosynthesis

- CO2 + H+ + Ferredoxin (reduced form 4:2) -> Formate + Ferredoxin (oxidized form 4:2) in the cytosol. Formate Dehydrogenase(Ferredoxin dependent), encoded by WP_083186752.1.
- H+ + 5,10-Methylenetetrahydrofolate + 2 NADH + Ferredoxin (oxidized form 4:2) <-> 5-Methyltetrahydrofolate + 2 NAD+ + Ferredoxin (reduced form 4:2) in the cytosol. 5,10-methylenetetrahydrofolate reductase (Ferredoxin) Electron bifurcating, encoded by WP_067616739.1 and WP_067616741.1.
Subsystem: Wood Ljungadhl Pathway

- Alpha-D-Galactose 1-phosphate + H+ + UTP <-> Diphosphate + UDPgalactose in the cytosol. Galactose 1 phosphate uridylyltransferase (EC 2.7.7.64), encoded by WP_067615337.1.
Subsystem: Galactose metabolism

- ATP + L-Glutamate + Ammonium -> ADP + L-Glutamine + H+ + Phosphate in the cytosol. Glutamine synthetase (EC 6.3.1.2), encoded by WP_067617942.1.
- L-Glutamate + H2O + NADP+ <-> 2-Oxoglutarate + H+ + NADPH + Ammonium in the cytosol. Glutamate dehydrogenase (NADP) (EC 1.4.1.4), encoded by WP_067617821.1.
Subsystem: Glutamate metabolism

- H2O + (R)-S-Lactoylglutathione -> Reduced glutathione + H+ + D-Lactate in the cytosol. Hydroxyacylglutathione hydrolase (EC 3.1.2.6), encoded by WP_083186656.1.
- Dihydroxyacetone phosphate -> Methylglyoxal + Phosphate in the cytosol. Methylglyoxal synthase (EC 4.2.3.3), spontaneous (no gene).
Subsystem: Methylglyoxal Metabolism

- (R)-S-Lactoylglutathione <-> Reduced glutathione + Methylglyoxal in the cytosol. Glyoxalase I; Ni-dependent (EC 4.4.1.5), no gene assigned.
Subsystem: Calvin cycle/Pentose phosphate pathway

- CO2 + H2O <-> H+ + Bicarbonate in the cytosol. HCO3 equilibration reaction (EC 4.2.1.1), spontaneous (no gene).
Subsystem: Butanoate metabolism

- Myo-Inositol + NAD+ -> H+ + NADH + 2-Inosose in the cytosol. Inositol 2-dehydrogenase (EC 1.1.1.18), encoded by WP_067616585.1.
- ATP + Phosphate + Pyruvate -> AMP + H+ + Phosphoenolpyruvate + Diphosphate in the cytosol. Pyruvate,phosphate dikinase. (EC 2.7.9.1), encoded by WP_067619953.1.
Subsystem: Central Metabolism

- ATP + 2-Inosose -> ADP + Dihydroxyacetone phosphate + 2 H+ + Malonate semialdehyde in the cytosol. Inositol catabolic reactions  lumped, no gene assigned.
- 2-Methylcitrate <-> Methylisocitrate in the cytosol. Methyl cis aconitase, no gene assigned.
Subsystem: Carbohydrates and related molecules

- H2O + Maltose -> 2 D-Glucose in the cytosol. Alpha glucosidase (EC 3.2.1.20), encoded by WP_067615992.1.
Subsystem: Starch and sucrose metabolism

- GTP + H+ + D-Mannose 1-phosphate -> GDP-D-mannose + Diphosphate in the cytosol. Mannose 1 phosphate guanylyltransferase (EC 2.7.7.13), encoded by WP_067620841.1 or WP_083186759.1.
Subsystem: Fructose and mannose metabolism

- H+ + NADPH + 0.5 O2 -> H2O + NADP+ in the cytosol. Mehler reaction (EC 1.6.3.2), encoded by WP_067619811.1.
Subsystem: Photosynthesis

- D-Glucose 6-phosphate -> 1D-myo-Inositol 1-phosphate in the cytosol. Myo Inositol 1 phosphate synthase (EC 5.5.1.4), encoded by WP_067615780.1.
Subsystem: Inositol phosphate metabolism

- CoA + Malonate semialdehyde + NAD+ -> Acetyl-CoA + CO2 + NADH in the cytosol. Methylmalonate-semialdehyde dehydrogenase (malonic semialdehyde) (EC 1.2.1.27), no gene assigned.
Subsystem: Inositol Metabolism

- 2 H+ + 2 Nitric oxide + 2 Rubredoxin reduced -> H2O + Nitrous oxide + 2 Rubredoxin oxidized in the cytosol. Nitric oxide reductase (rubredoxin), encoded by (WP_067619544.1 and WP_067619561.1) or (WP_067619558.1 and WP_067619561.1).
- H+ + Nitrous oxide + NADH -> H2O + NAD+ + Nitrogen in the cytosol. Nitrous oxide reductase (nadh) (EC 1.7.99.6), encoded by WP_067617533.1.
Subsystem: Nitrogen metabolism

- H+ + Nicotinate + 5-Phospho-alpha-D-ribose 1-diphosphate -> Nicotinate D-ribonucleotide + Diphosphate in the cytosol. NAPRTase (EC 2.4.2.11), encoded by WP_067620259.1.
Subsystem: Nicotinate and nicotinamide metabolism

- ATP + H2O -> ADP + H+ + Phosphate in the cytosol. Nucleoside-triphosphatase (ATP) (EC 3.6.4.9), encoded by WP_067617584.1 or WP_083186610.1.
- ATP + H2O -> ADP + H+ + Phosphate in the cytosol. ATP maintenance requirement (EC 3.6.1.15, 3.6.1.3, 3.6.1.5), spontaneous (no gene).
Subsystem: Biomass and maintenance functions

- Nitrate + Reduced thioredoxin -> H2O + Nitrite + Oxidized thioredoxin in the cytosol. NTRARz, encoded by WP_067619547.1.
Subsystem: Nitrite metabolism

- H+ + Oxalate -> CO2 + Formate in the cytosol. Oxalate decarboxylase (EC 4.1.1.2), encoded by WP_067618943.1.
Subsystem: Photorespiration/Glyoxylate Degredation

- H2O + 3'-Phosphoadenylyl sulfate -> 2 H+ + Adenosine 3',5'-bisphosphate + Sulfate in the cytosol. PAPSSH (EC 3.6.2.2), no gene assigned.
- 2 Reduced glutathione + Thiosulfate <-> Oxidized glutathione + Hydrogen sulfide + Sulfite in the cytosol. Thiosulfate Reductase (EC 2.8.1.3), no gene assigned.
Subsystem: Sulfur metabolism

- ATP + Bicarbonate + Pyruvate -> ADP + H+ + Oxaloacetate + Phosphate in the cytosol. Pyruvate carboxylase (EC 6.4.1.1), encoded by WP_067615385.1 or WP_067615386.1.
Subsystem: TCA cycle

- Glyoxylate + L-Serine <-> Glycine + Hydroxypyruvate in the cytosol. Serine-glyoxilate aminotransferase (EC 2.6.1.45), no gene assigned.
Subsystem: Glyoxylate and dicarboxylate metabolism

- H+ + NADPH + Succinyl-CoA <-> CoA + NADP+ + Succinic semialdehyde in the cytosol. Succinyl-coA reductase (NADPH) (EC 1.2.1.76), no gene assigned.
Subsystem: Oxidoreduction of electron transfer metabolites

- ATP [cytosol] + H2O [cytosol] + Succinate [extracellular space] -> ADP [cytosol] + H+ [cytosol] + Phosphate [cytosol] + Succinate [cytosol]. Succinate transport via ABC system, encoded by WP_067619095.1.
Subsystem: SUCC transport

- DTDP-L-rhamnose + NADP+ <-> DTDP-4-dehydro-6-deoxy-L-mannose + H+ + NADPH in the cytosol. DTDP-4-dehydrorhamnose reductase (EC 1.1.1.133), encoded by WP_067618851.1.
Subsystem: Lipopolysaccharide biosynthesis

- Hydrogen peroxide + Reduced thioredoxin -> 2 H2O + Oxidized thioredoxin in the cytosol. Hydrogen peroxide reductase (thioredoxin) (EC 1.11.1.16), encoded by WP_067616337.1 and WP_067619492.1.
Subsystem: Cofactor and Prosthetic Group Metabolism

- L-Threonine -> Acetaldehyde + Glycine in the cytosol. Threonine aldolase (EC 4.1.2.5), encoded by WP_067616721.1.
Subsystem: Glycine, serine, alanine, and threonine metabolism

- H2O + UDP-N-acetyl-D-glucosamine -> N-Acetyl-D-mannosamine + H+ + UDP in the cytosol. UDP-N-acetyl-D-glucosamine 2-epimerase (Hydrolysis) (EC 5.1.3.7), encoded by WP_067619648.1.
Subsystem: Aminosugar metabolism

- 2 H+ + H2O + Urea -> CO2 + 2 Ammonium in the cytosol. Urease (EC 3.5.1.5), no gene assigned.
Subsystem: UREA CYCLE